Chorismate biosynthesis in Shouchella lehensis G1

Class: Metabolic intermediate biosynthesis. Proteins placed by automatic annotation (unreviewed entries).

Sub-pathway: chorismate from D-erythrose 4-phosphate and phosphoenolpyruvate
Step 2 of 7: 3-dehydroquinate synthase (EC 4.2.3.4). Genes: aroB (BleG1_2028, A0A060LTS1)
  7-phospho-2-dehydro-3-deoxy-D-arabino-heptonate = 3-dehydroquinate + phosphate [RHEA:21968]
Step 3 of 7: 3-dehydroquinate dehydratase (EC 4.2.1.10). Genes: aroD (BleG1_1092, A0A060LV80)
  3-dehydroquinate = 3-dehydroshikimate + H2O [RHEA:21096]
Step 4 of 7: shikimate dehydrogenase (NADP(+)) (EC 1.1.1.25). Genes: aroE (BleG1_1443, A0A060LS00)
  shikimate + NADP(+) = 3-dehydroshikimate + NADPH + H(+) [RHEA:17737]
Step 5 of 7: shikimate kinase (EC 2.7.1.71). Genes: aroK (BleG1_2460, A0A060LUU2)
  shikimate + ATP = 3-phosphoshikimate + ADP + H(+) [RHEA:13121]
Step 6 of 7: 3-phosphoshikimate 1-carboxyvinyltransferase (EC 2.5.1.19). Genes: aroA (BleG1_3484, A0A060LXP3)
  3-phosphoshikimate + phosphoenolpyruvate = 5-O-(1-carboxyvinyl)-3-phosphoshikimate + phosphate [RHEA:21256]
Step 7 of 7: chorismate synthase (EC 4.2.3.5). Genes: aroC (BleG1_2029, A0A060LWP8)
  5-O-(1-carboxyvinyl)-3-phosphoshikimate = chorismate + phosphate [RHEA:21020]
